Reactions with no subsystem in Methanobrevibacter sp. AbM4
Subsystem of KBase model GCF_000404165.1, a genome-scale metabolic model of Methanobrevibacter sp. AbM4. It holds 150 reactions and 54 genes.

1. FACOAL160(ISO) (rxn05250_c0), EC 6.2.1.3
   ATP + CoA + fa6 -> PPi + AMP + fa6coa  (cytosol)
   Genes: ABM4_RS04990

2. anteisoheptadecanoyl-lipoteichoic acid synthesis (n=24), linked, N-acetylglucosamine substituted (rxn10311_c0), EC 2.7.8.-
   24 UDP-N-acetylglucosamine + Anteisoheptadecanoyllipoteichoic acid (n=24), linked, unsubstituted <-> 24 UDP + Anteisoheptadecanoyllipoteichoic acid (n=24), linked, N-acetyl-D-glucosamine  (cytosol)
   Genes: ABM4_RS03090

3. DNA replication (rxn13783_c0)
   -> DNA replication  (cytosol)
   Genes: ABM4_RS01150 and ABM4_RS04310 and dnaG

4. GramNegativeBiomass auto biomass (bio1_biomass)
   35.5403 H2O + 40.1102 ATP + 0.00309647 NAD + 0.00309647 NADP + 0.00309647 CoA + 0.00309647 FAD + 0.00309647 Pyridoxal phosphate + 0.00309647 S-Adenosyl-L-methionine + 0.219088 L-Glutamate + 0.00309647 Heme + 0.00309647 Mn2+ + 0.50987 Glycine + 0.00309647 Zn2+ + 0.427934 L-Alanine + 0.135407 GTP + 0.285438 L-Lysine + 0.200831 L-Aspartate + 0.00309647 GSH + 0.00309647 Sulfate + 0.246697 L-Arginine + 0.0841036 CTP + 0.219088 L-Glutamine + 0.179456 L-Serine + 0.00309647 TPP + 0.00309647 Cu2+ + 0.127801 L-Methionine + 0.0908319 UTP + 0.00309647 Ca2+ + 0.0472019 L-Tryptophan + 0.154519 L-Phenylalanine + 0.120677 L-Tyrosine + 0.0761465 L-Cysteine + 0.00309647 Tetrahydrofolate + 0.00309647 Cl- + 0.375389 L-Leucine + 0.0227543 dATP + 0.00309647 Putrescine + 0.0792636 L-Histidine + 0.184355 L-Proline + 0.200831 L-Asparagine + 0.00309647 Co2+ + 0.352233 L-Valine + 0.211073 L-Threonine + 0.00309647 Calomide + 0.00309647 10-Formyltetrahydrofolate + 0.00309647 K+ + 0.00309647 Riboflavin + 0.00929401 dGTP + 0.00309647 Mg + 0.00309647 Spermidine + 0.241799 L-Isoleucine + 0.00309647 5-Methyltetrahydrofolate + 0.00929401 dCTP + 0.0227543 TTP + 0.00309647 Siroheme + 0.0250106 Bactoprenyl diphosphate + 0.00309647 Fe2+ + 0.00309647 fe3 + 0.00309647 ACP + 0.00309647 2-Demethylmenaquinone 8 + 0.0250106 core oligosaccharide lipid A + 0.00309647 Menaquinone 8 + 0.010648 phosphatidylethanolamine dioctadecanoyl + 0.010648 Phosphatidylglycerol dioctadecanoyl + 0.00309647 Ubiquinone-8 + 0.0250106 Peptidoglycan polymer (n subunits) + 0.010648 Diisoheptadecanoylphosphatidylethanolamine + 0.010648 Dianteisoheptadecanoylphosphatidylethanolamine + 0.010648 Diisoheptadecanoylphosphatidylglycerol + 0.010648 Dianteisoheptadecanoylphosphatidylglycerol + 0.010648 Stearoylcardiolipin (B. subtilis) + 0.010648 Isoheptadecanoylcardiolipin (B. subtilis) + 0.010648 Anteisoheptadecanoylcardiolipin (B. subtilis) + Protein biosynthesis + DNA replication + RNA transcription -> 40 ADP + 39.9969 Phosphate + 0.484615 PPi + 40 H+ + 0.00309647 Dimethylbenzimidazole + 0.00309647 Cobinamide + Biomass + 0.00309647 apo-ACP + 0.0250106 Peptidoglycan polymer (n-1 subunits)  (cytosol)

5. Teichoic acid (glucose substituted) export (rxn10195_c0), EC 3.6.3.40
   Prenol-45n teichoic acid-glucose substituted + Peptidoglycan polymer (n-1 subunits) <-> H+ + Undecaprenylphosphate + glycerol teichoic acid (n=45), linked, glucose substituted  (cytosol)
   Genes: ABM4_RS08450

6. Teichoic acid (unsubstituted) export (rxn10194_c0), EC 3.6.3.40
   Prenol-45n teichoic acid + Peptidoglycan polymer (n-1 subunits) <-> H+ + Undecaprenylphosphate + glycerol teichoic acid (n=45), linked, unsubstituted  (cytosol)
   Genes: ABM4_RS08450

7. Teichoic acid (D-alanine substituted) export (rxn10196_c0), EC 3.6.3.40
   Prenol-45n teichoic acid-alanine substituted + Peptidoglycan polymer (n-1 subunits) <-> H+ + Undecaprenylphosphate + glycerol teichoic acid (n=45), linked, D-ala substituted  (cytosol)
   Genes: ABM4_RS08450

8. Peptidoglycan subunit synthesis (rxn10199_c0)
   Undecaprenyl-diphospho-N-acetylmuramoyl--N-acetylglucosamine-L-ala-D-glu-meso-2-6-diaminopimeloyl-D-ala-D-ala + Peptidoglycan polymer (n-1 subunits) -> Bactoprenyl diphosphate + Peptidoglycan polymer (n subunits)  (cytosol)

9. aminopeptidase (rxn12637_c0), EC 3.4.13.18
   H2O + gly-asp-L <-> Glycine + L-Aspartate  (cytosol)
   Genes: map or ABM4_RS01995

10. Gly-Phe aminopeptidase (rxn12846_c0), EC 3.4.11.2
   H2O + Gly-Phe <-> Glycine + L-Phenylalanine  (cytosol)
   Genes: map or ABM4_RS01995

11. aminopeptidase (rxn12641_c0), EC 3.4.13.18
   H2O + L-alanylglycine <-> Glycine + L-Alanine  (cytosol)
   Genes: map or ABM4_RS01995

12. Gly-Try aminopeptidase (rxn12847_c0), EC 3.4.11.2
   H2O + Gly-Tyr <-> Glycine + L-Tyrosine  (cytosol)
   Genes: map or ABM4_RS01995

13. aminopeptidase (rxn12646_c0), EC 3.4.13.18
   H2O + Gly-Gln <-> Glycine + L-Glutamine  (cytosol)
   Genes: map or ABM4_RS01995

14. Gly-Cys aminopeptidase (rxn12844_c0), EC 3.4.11.2
   H2O + Gly-Cys <-> Glycine + L-Cysteine  (cytosol)
   Genes: map or ABM4_RS01995

15. methionyl aminopeptidase (rxn12634_c0)
   H2O + gly-glu-L <-> L-Glutamate + Glycine  (cytosol)
   Genes: map or ABM4_RS01995

16. methionyl aminopeptidase (rxn12640_c0)
   H2O + ala-L-glu-L <-> L-Glutamate + L-Alanine  (cytosol)
   Genes: map or ABM4_RS01995

17. 4-Hydroxy-L-glutamate:2-oxoglutarate aminotransferase (rxn02339_c0), EC 2.6.1.23
   2-Oxoglutarate + 4-Hydroxy-L-glutamate <-> L-Glutamate + 4-Hydroxy-2-oxoglutarate  (cytosol)
   Genes: ABM4_RS06450 and ABM4_RS07230 and hisC
   KEGG R03266

18. methionyl aminopeptidase (rxn12644_c0)
   H2O + ala-L-Thr-L <-> L-Alanine + L-Threonine  (cytosol)
   Genes: map or ABM4_RS01995

19. aminopeptidase (rxn12639_c0), EC 3.4.13.18
   H2O + Ala-Gln <-> L-Alanine + L-Glutamine  (cytosol)
   Genes: map or ABM4_RS01995

20. aminopeptidase (rxn12633_c0), EC 3.4.13.18
   H2O + ala-L-asp-L <-> L-Alanine + L-Aspartate  (cytosol)
   Genes: map or ABM4_RS01995

21. aminopeptidase (rxn12642_c0), EC 3.4.13.18
   H2O + Ala-His <-> L-Alanine + L-Histidine  (cytosol)
   Genes: map or ABM4_RS01995

22. methionyl aminopeptidase (rxn12636_c0)
   H2O + H+ + met-L-ala-L <-> L-Alanine + L-Methionine  (cytosol)
   Genes: map or ABM4_RS01995

23. aminopeptidase (rxn12635_c0), EC 3.4.13.18
   H2O + Gly-Met <-> Glycine + L-Methionine  (cytosol)
   Genes: map or ABM4_RS01995

24. Gly-Leu aminopeptidase (rxn12845_c0), EC 3.4.11.2
   H2O + Gly-Leu <-> Glycine + L-Leucine  (cytosol)
   Genes: map or ABM4_RS01995

25. methionyl aminopeptidase (rxn12645_c0)
   H2O + gly-asn-L <-> Glycine + L-Asparagine  (cytosol)
   Genes: map or ABM4_RS01995

26. isohexadecanoyl-phosphatidate cytidylyltransferase (rxn10225_c0), EC 2.7.7.41
   CTP + 1,2-diisohexadecanoyl-sn-glycerol 3-phosphate <-> PPi + H+ + CDP-1,2-diisohexadecanoylglycerol  (cytosol)
   Genes: ABM4_RS02540

27. isohexadecanoyl-CDPdiacylglycerol-serine O-phosphatidyltransferase (rxn10231_c0), EC 2.7.8.8
   L-Serine + CDP-1,2-diisohexadecanoylglycerol -> CMP + 2 H+ + Diisohexadecanoylphosphatidylserine  (cytosol)
   Genes: ABM4_RS07445

28. NAD kinase (dTTP) (rxn10060_c0), EC 2.7.1.23
   NAD + TTP <-> NADP + H+ + dTDP  (cytosol)
   Genes: ABM4_RS02300

29. palmitoyl-lipoteichoic acid synthesis (n=24), linked, N-acetylglucosamine substituted (rxn10307_c0), EC 2.7.8.-
   24 UDP-N-acetylglucosamine + Palmitoyllipoteichoic acid (n=24), linked, unsubstituted <-> 24 UDP + Palmitoyllipoteichoic acid (n=24), linked, N-acetyl-D-glucosamine  (cytosol)
   Genes: ABM4_RS03090

30. methionyl aminopeptidase (rxn12638_c0)
   H2O + gly-pro-L -> Glycine + L-Proline  (cytosol)
   Genes: map or ABM4_RS01995

31. FACOAL150(anteiso) (rxn05248_c0), EC 6.2.1.3
   ATP + CoA + fa4 -> PPi + AMP + fa4coa  (cytosol)
   Genes: ABM4_RS04990

32. isotetradecanoyl-phosphatidate cytidylyltransferase (rxn10222_c0), EC 2.7.7.41
   CTP + 1,2-diisotetradecanoyl-sn-glycerol 3-phosphate <-> PPi + H+ + CDP-1,2-diisotetradecanoylglycerol  (cytosol)
   Genes: ABM4_RS02540

33. isotetradecanoyl-CDPdiacylglycerol-serine O-phosphatidyltransferase (rxn10228_c0), EC 2.7.8.8
   L-Serine + CDP-1,2-diisotetradecanoylglycerol -> CMP + 2 H+ + Diisotetradecanoylphosphatidylserine  (cytosol)
   Genes: ABM4_RS07445

34. pyruvate ferredoxin oxidoreductase (rxn05938_c0), EC 1.2.7.1
   CO2 + Acetyl-CoA + H+ + Reducedferredoxin <-> CoA + Pyruvate + Oxidizedferredoxin  (cytosol)
   Genes: ABM4_RS07130 or porB or porA or porD

35. 2-Acetolactate pyruvate-lyase (carboxylating) (rxn02185_c0), EC 2.2.1.6
   TPP + ALCTT <-> Pyruvate + 2-Hydroxyethyl-ThPP  (cytosol)
   Genes: ABM4_RS00295 and ilvN and ABM4_RS01020
   KEGG R03050

36. (S)-2-Aceto-2-hydroxybutanoate pyruvate-lyase (carboxylating) (rxn03194_c0), EC 2.2.1.6
   2-Oxobutyrate + 2-Hydroxyethyl-ThPP <-> TPP + 2-Aceto-2-hydroxybutanoate  (cytosol)
   Genes: ilvN and ABM4_RS00295 and ABM4_RS01020
   KEGG R04673

37. anteisopentadecanoyl-lipoteichoic acid synthesis (n=24), linked, N-acetylglucosamine substituted (rxn10314_c0), EC 2.7.8.-
   24 UDP-N-acetylglucosamine + Anteisopentadecanoyllipoteichoic acid (n=24), linked, unsubstituted <-> 24 UDP + Anteisopentadecanoyllipoteichoic acid (n=24), linked, N-acetyl-D-glucosamine  (cytosol)
   Genes: ABM4_RS03090

38. NCAIR synthetase and NCAIR mutase (rxn05229_c0)
   ATP + H2CO3 + AIR -> ADP + Phosphate + H+ + 5'-Phosphoribosyl-4-carboxy-5-aminoimidazole  (cytosol)
   Genes: purE

39. 4-amino-5-hydroxymethyl-2-methylpyrimidine synthetase (rxn09997_c0)
   H2O + AIR <-> 0.5 O2 + Phosphate + H+ + Glycolaldehyde + Toxopyrimidine  (cytosol)
   Genes: thiC and thiC

40. Ethanolamine:oxygen oxidoreductase (deaminating) (rxn01072_c0), EC 1.4.3.8
   NH3 + H2O2 + Glycolaldehyde -> H2O + O2 + Aminoethanol  (cytosol)
   KEGG R01469

41. RNA transcription (rxn13784_c0)
   -> RNA transcription  (cytosol)
   Genes: ABM4_RS06560 and rnc

42. aldehyde dehydrogenase (aminoacetaldehyde, NAD) (rxn05735_c0)
   H2O + NAD + Aminoacetaldehyde -> NADH + Glycine + 2 H+  (cytosol)
   Genes: ABM4_RS04370

43. aminopeptidase (rxn12643_c0), EC 3.4.13.18
   H2O + Ala-Leu -> L-Alanine + L-Leucine  (cytosol)
   Genes: map or ABM4_RS01995

44. FACOAL170(anteiso) (rxn05251_c0), EC 6.2.1.3
   ATP + CoA + fa12 -> PPi + AMP + fa12coa  (cytosol)
   Genes: ABM4_RS04990

45. anteisoheptadecanoyl-1-acylglycerol-3-phosphate O-acyltransferase (rxn10215_c0), EC 2.3.1.51
   fa12coa + 1-anteisoheptadecanoyl-sn-glycerol 3-phosphate -> CoA + H+ + 1,2-dianteisoheptadecanoyl-sn-glycerol 3-phosphate  (cytosol)

46. anteisoheptadecanoyl-phosphatidate cytidylyltransferase (rxn10221_c0), EC 2.7.7.41
   CTP + 1,2-dianteisoheptadecanoyl-sn-glycerol 3-phosphate <-> PPi + H+ + CDP-1,2-dianteisoheptadecanoylglycerol  (cytosol)
   Genes: ABM4_RS02540

47. anteisoheptadecanoyl-CDPdiacylglycerol-serine O-phosphatidyltransferase (rxn10227_c0), EC 2.7.8.8
   L-Serine + CDP-1,2-dianteisoheptadecanoylglycerol -> CMP + 2 H+ + Dianteisoheptadecanoylphosphatidylserine  (cytosol)
   Genes: ABM4_RS07445

48. anteisoheptadecanoyl-phosphatidylserine decarboxylase (rxn10233_c0), EC 4.1.1.65
   2 H+ + Dianteisoheptadecanoylphosphatidylserine -> CO2 + Dianteisoheptadecanoylphosphatidylethanolamine  (cytosol)

49. anteisoheptadecanoyl-CDPdiacylglycerol:sn-glycerol-3-phosphate 3-phosphatidyltransferase (rxn10260_c0), EC 2.7.8.5
   Glycerol-3-phosphate + CDP-1,2-dianteisoheptadecanoylglycerol -> CMP + Dianteisoheptadecanoylphosphatidylglycerophosphate  (cytosol)

50. anteisoheptadecanoyl-Phosphatidylglycerophosphate phosphohydrolase (rxn10266_c0), EC 3.1.3.27
   H2O + Dianteisoheptadecanoylphosphatidylglycerophosphate -> Phosphate + H+ + Dianteisoheptadecanoylphosphatidylglycerol  (cytosol)

51. anteisoheptadecanoyl-cardiolipin synthase (rxn10338_c0)
   2 Dianteisoheptadecanoylphosphatidylglycerol -> Glycerol + Anteisoheptadecanoylcardiolipin (B. subtilis)  (cytosol)

52. anteisoheptadecanoyl-glycerol-3-phosphate O-acyltransferase (rxn10206_c0), EC 2.3.1.15
   Glycerol-3-phosphate + fa12coa -> CoA + 1-anteisoheptadecanoyl-sn-glycerol 3-phosphate  (cytosol)

53. Protein biosynthesis (rxn13782_c0)
   -> Protein biosynthesis  (cytosol)
   Genes: pheT and ABM4_RS06925 and gatA and ABM4_RS05950 and ileS and ABM4_RS03515 and argS and hisS and alaS and ABM4_RS05715 and gatB and cysS and aspS and metG and ABM4_RS06080 and serS and ABM4_RS05630 and leuS and ABM4_RS00235

54. anteisopentadecanoyl-phosphatidate cytidylyltransferase (rxn10224_c0), EC 2.7.7.41
   CTP + 1,2-dianteisopentadecanoyl-sn-glycerol 3-phosphate <-> PPi + H+ + CDP-1,2-dianteisopentadecanoylglycerol  (cytosol)
   Genes: ABM4_RS02540

55. anteisopentadecanoyl-CDPdiacylglycerol-serine O-phosphatidyltransferase (rxn10230_c0), EC 2.7.8.8
   L-Serine + CDP-1,2-dianteisopentadecanoylglycerol -> CMP + 2 H+ + Dianteisopentadecanoylphosphatidylserine  (cytosol)
   Genes: ABM4_RS07445

56. 2-Acetolactate methylmutase (rxn02187_c0), EC 5.4.99.3
   ALCTT <-> 2-Oxo-3-hydroxyisovalerate  (cytosol)
   Genes: ilvC
   KEGG R03052

57. isopentadecanoyl-lipoteichoic acid synthesis (n=24), linked, N-acetylglucosamine substituted (rxn10313_c0), EC 2.7.8.-
   24 UDP-N-acetylglucosamine + Isopentadecanoyllipoteichoic acid (n=24), linked, unsubstituted <-> 24 UDP + Isopentadecanoyllipoteichoic acid (n=24), linked, N-acetyl-D-glucosamine  (cytosol)
   Genes: ABM4_RS03090

58. rxn04132 (rxn04132_c0)
   H2O + 5-Hydroxyisourate -> CO2 + H+ + (R)-Allantoin  (cytosol)
   KEGG R06063

59. isoheptadecanoyl-lipoteichoic acid synthesis (n=24), linked, N-acetylglucosamine substituted (rxn10310_c0), EC 2.7.8.-
   24 UDP-N-acetylglucosamine + Isoheptadecanoyllipoteichoic acid (n=24), linked, unsubstituted <-> 24 UDP + Isoheptadecanoyllipoteichoic acid (n=24), linked, N-acetyl-D-glucosamine  (cytosol)
   Genes: ABM4_RS03090

60. FACOAL140(ISO) (rxn05247_c0), EC 6.2.1.3
   ATP + CoA + fa1 -> PPi + AMP + fa1coa  (cytosol)
   Genes: ABM4_RS04990

61. malonate carboxy-lyase (biotin-independent/biotin-dependent) (rxn12206_c0), EC 4.1.1.88, 4.1.1.89
   H+ + Malonate -> CO2 + Acetate  (cytosol)
   Genes: ABM4_RS05830
   KEGG R09483

62. FACOAL170(ISO) (rxn05252_c0), EC 6.2.1.3
   ATP + CoA + fa11 -> PPi + AMP + fa11coa  (cytosol)
   Genes: ABM4_RS04990

63. isoheptadecanoyl-1-acylglycerol-3-phosphate O-acyltransferase (rxn10214_c0), EC 2.3.1.51
   fa11coa + 1-isoheptadecanoyl-sn-glycerol 3-phosphate -> CoA + H+ + 1,2-diisoheptadecanoyl-sn-glycerol 3-phosphate  (cytosol)

64. isoheptadecanoyl-phosphatidate cytidylyltransferase (rxn10220_c0), EC 2.7.7.41
   CTP + 1,2-diisoheptadecanoyl-sn-glycerol 3-phosphate <-> PPi + H+ + CDP-1,2-diisoheptadecanoylglycerol  (cytosol)
   Genes: ABM4_RS02540

65. isoheptadecanoyl-CDPdiacylglycerol-serine O-phosphatidyltransferase (rxn10226_c0), EC 2.7.8.8
   L-Serine + CDP-1,2-diisoheptadecanoylglycerol -> CMP + 2 H+ + Diisoheptadecanoylphosphatidylserine  (cytosol)
   Genes: ABM4_RS07445

66. isoheptadecanoyl-phosphatidylserine decarboxylase (rxn10232_c0), EC 4.1.1.65
   2 H+ + Diisoheptadecanoylphosphatidylserine -> CO2 + Diisoheptadecanoylphosphatidylethanolamine  (cytosol)

67. isoheptadecanoyl-CDPdiacylglycerol:sn-glycerol-3-phosphate 3-phosphatidyltransferase (rxn10259_c0), EC 2.7.8.5
   Glycerol-3-phosphate + CDP-1,2-diisoheptadecanoylglycerol -> CMP + Diisoheptadecanoylphosphatidylglycerophosphate  (cytosol)

68. isoheptadecanoyl-Phosphatidylglycerophosphate phosphohydrolase (rxn10265_c0), EC 3.1.3.27
   H2O + Diisoheptadecanoylphosphatidylglycerophosphate -> Phosphate + H+ + Diisoheptadecanoylphosphatidylglycerol  (cytosol)

69. isoheptadecanoyl-cardiolipin synthase (rxn10337_c0)
   2 Diisoheptadecanoylphosphatidylglycerol -> Glycerol + Isoheptadecanoylcardiolipin (B. subtilis)  (cytosol)

70. isoheptadecanoyl-glycerol-3-phosphate O-acyltransferase (rxn10205_c0), EC 2.3.1.15
   Glycerol-3-phosphate + fa11coa -> CoA + 1-isoheptadecanoyl-sn-glycerol 3-phosphate  (cytosol)

71. stearoyl-lipoteichoic acid synthesis (n=24), linked, N-acetylglucosamine substituted (rxn10309_c0), EC 2.7.8.-
   24 UDP-N-acetylglucosamine + Stearoyllipoteichoic acid (n=24), linked, unsubstituted <-> 24 UDP + Stearoyllipoteichoic acid (n=24), linked, N-acetyl-D-glucosamine  (cytosol)
   Genes: ABM4_RS03090

72. FACOAL150(ISO) (rxn05249_c0), EC 6.2.1.3
   ATP + CoA + fa3 -> PPi + AMP + fa3coa  (cytosol)
   Genes: ABM4_RS04990

73. isopentadecanoyl-phosphatidate cytidylyltransferase (rxn10223_c0), EC 2.7.7.41
   CTP + 1,2-diisopentadecanoyl-sn-glycerol 3-phosphate <-> PPi + H+ + CDP-1,2-diisopentadecanoylglycerol  (cytosol)
   Genes: ABM4_RS02540

74. isopentadecanoyl-CDPdiacylglycerol-serine O-phosphatidyltransferase (rxn10229_c0), EC 2.7.8.8
   L-Serine + CDP-1,2-diisopentadecanoylglycerol -> CMP + 2 H+ + Diisopentadecanoylphosphatidylserine  (cytosol)
   Genes: ABM4_RS07445

75. Dihydrolipoamide:NAD+ oxidoreductase (rxn01241_c0), EC 1.8.1.4
   NAD + Dihydrolipoamide <-> NADH + H+ + Lipoamide  (cytosol)
   Genes: ABM4_RS01195
   KEGG R01698

76. isohexadecanoyl-lipoteichoic acid synthesis (n=24), linked, N-acetylglucosamine substituted (rxn10315_c0), EC 2.7.8.-
   24 UDP-N-acetylglucosamine + Isohexadecanoyllipoteichoic acid (n=24), linked, unsubstituted <-> 24 UDP + Isohexadecanoyllipoteichoic acid (n=24), linked, N-acetyl-D-glucosamine  (cytosol)
   Genes: ABM4_RS03090

77. Formylmethanofuran:(NAD) oxidoreductase (rxn11938_c0), EC 1.2.99.5
   H2O + NAD + Formylmethanofuran -> NADH + CO2 + Methanofuran  (cytosol)
   Genes: ABM4_RS00705 or (ABM4_RS00690 and ABM4_RS00700) or ABM4_RS00695

78. rxn04133 (rxn04133_c0)
   H2O + 5-Hydroxyisourate -> CO2 + H+ + Allantoin  (cytosol)
   KEGG R06064

79. myristoyl-lipoteichoic acid synthesis (n=24), linked, N-acetylglucosamine substituted (rxn10308_c0), EC 2.7.8.-
   24 UDP-N-acetylglucosamine + Myristoyllipoteichoic acid (n=24), linked, unsubstituted <-> 24 UDP + Myristoyllipoteichoic acid (n=24), linked, N-acetyl-D-glucosamine  (cytosol)
   Genes: ABM4_RS03090

80. Cystathionine L-homocysteine-lyase (deaminating) (rxn00950_c0), EC 4.4.1.8
   H2O + Cystathionine -> NH3 + Pyruvate + Homocysteine  (cytosol)
   Genes: ABM4_RS04175
   KEGG R01285

81. isotetradecanoyl-lipoteichoic acid synthesis (n=24), linked, N-acetylglucosamine substituted (rxn10312_c0), EC 2.7.8.-
   24 UDP-N-acetylglucosamine + Isotetradecanoyllipoteichoic acid (n=24), linked, unsubstituted <-> 24 UDP + Isotetradecanoyllipoteichoic acid (n=24), linked, N-acetyl-D-glucosamine  (cytosol)
   Genes: ABM4_RS03090

82. inositol catabolic reactions (lumped) (rxn05743_c0)
   ATP + 2-Inosose -> ADP + 2 H+ + Glycerone-phosphate + 3-Oxopropanoate  (cytosol)

83. 2-dehydropantoate formaldehyde-lyase (3-methyl-2-oxobutanoate-forming) (rxn00905_c0), EC 2.1.2.11, 4.1.2.12
   Formaldehyde + 3-Methyl-2-oxobutanoate -> 2-Dehydropantoate  (cytosol)
   KEGG R01216

84. 2-octaprenyl-6-methoxyphenol hydroxylase (rxn12224_c0)
   O2 + 2-Octaprenyl-6-methoxyphenol -> H2O + 2-Octaprenyl-6-methoxy-1,4-benzoquinone  (cytosol)

85. (3R)-3-Hydroxypalmitoyl-[acyl-carrier-protein] hydro-lyase (rxn13846_c0)
   H2O + Tetradecenoyl-ACP -> HMA  (cytosol)

86. D-glucose-6-phosphate aldose-ketose-isomerase (rxn00558_c0), EC 5.3.1.9
   D-glucose-6-phosphate -> D-fructose-6-phosphate  (cytosol)
   KEGG R00771

87. stearoyl-cardiolipin synthase (rxn10336_c0)
   2 Phosphatidylglycerol dioctadecanoyl -> Glycerol + Stearoylcardiolipin (B. subtilis)  (cytosol)

88. acetyl-phosphate ammonia:thioredoxin disulfide oxidoreductase(glycine-forming) (rxn11676_c0), EC 1.21.4.2
   H2O + NH3 + Acetylphosphate + trdox -> Phosphate + Glycine + H+ + trdrd  (cytosol)
   KEGG R07226

89. menaquinone biosynthesis protein-related (rxn04675_c0), EC 2.5.1.64, 4.1.1.71, 4.1.3.-
   2-Oxoglutarate + H+ + Isochorismate -> CO2 + Pyruvate + SHCHC  (cytosol)

90. coproporphyrinogen oxidase (rxn12220_c0)
   2 O2 + 2 H+ + CoproporphyrinogenIII -> 2 CO2 + 2 H2O2 + ProtoporphyrinogenIX  (cytosol)

91. 5-methyltetrahydrofolate:ferredoxin oxidoreductase (rxn05942_c0), EC 1.5.7.1
   2 H+ + 5-10-Methylenetetrahydrofolate + Reducedferredoxin -> 5-Methyltetrahydrofolate + Oxidizedferredoxin  (cytosol)

92. Uridine triphosphate:AMP phosphotransferase (rxn00118_c0), EC 2.7.4.10
   AMP + UTP + H+ -> ADP + UDP  (cytosol)
   KEGG R00157

93. 4-hydroxy-benzyl-alcohol dehydrogenase (rxn12239_c0)
   NAD + 4-Hydroxy-benzylalcohol -> NADH + H+ + p-Hydroxybenzaldehyde  (cytosol)

94. rxn12008 (rxn12008_c0), EC 2.5.1.-
   Isopentenyldiphosphate + all-trans-Heptaprenyl diphosphate -> PPi + H+ + Farnesylfarnesylgeraniol  (cytosol)
   KEGG R05611

95. Methyltransferase (rxn11944_c0), EC 2.1.1.-
   S-Adenosyl-L-methionine + Tetrahydropteroyltri-L-glutamate -> S-Adenosyl-homocysteine + H+ + 5-Methyltetrahydropteroyltri-L-glutamate  (cytosol)
   Genes: ABM4_RS03030

96. rxn12060 (rxn12060_c0)
   2 S-Adenosyl-homocysteine + 2 H+ + Theophylline -> 2 S-Adenosyl-L-methionine + XAN  (cytosol)
   KEGG R08410

97. Spermidine synthase (rxn13085_c0)
   S-Adenosyl-L-methionine + Putrescine -> CO2 + 5-Methylthioadenosine + Spermidine  (cytosol)

98. S-Adenosyl-L-methionine hydrolase (rxn00125_c0), EC 3.3.1.2
   H+ + 5-Methylthioadenosine + L-Homoserine -> H2O + S-Adenosyl-L-methionine  (cytosol)
   KEGG R00175

99. 8-methyl-3-hydroxy-decanoyl-ACP hydro-lyase (rxn05369_c0), EC 4.2.1.0
   8-methyl-3-hydroxy-decanoyl-ACP -> H2O + 8-methyl-trans-dec-2-enoyl-ACP  (cytosol)

100. 8-methyl-trans-dec-2-enoyl-ACP:NAD+ oxidoreductase (A-specific) (rxn05435_c0), EC 1.3.1.0
   NADH + H+ + 8-methyl-trans-dec-2-enoyl-ACP -> NAD + 8-methyl-decanoyl-ACP  (cytosol)

101. 8-methyl-decanoyl-ACP:malonyl-[acyl-carrier-protein] C-acyltransferase (decarboxylating) (rxn05371_c0), EC 2.3.1.0
   Malonyl-acyl-carrierprotein- + 8-methyl-decanoyl-ACP -> CO2 + ACP + 10-methyl-3-oxo-dodecanoyl-ACP  (cytosol)

102. 3-methylbutanoyl-CoA:[acyl-carrier-protein] transferase (rxn05383_c0), EC 2.3.1.0
   Isovaleryl-CoA + ACP -> CoA + H+ + isovaleryl-ACP  (cytosol)

103. 3-methylbutanoyl-ACP:malonyl-[acyl-carrier-protein] C-acyltransferase (decarboxylating) (rxn05384_c0), EC 2.3.1.0
   Malonyl-acyl-carrierprotein- + isovaleryl-ACP -> CO2 + ACP + 5-methyl-3-oxo-hexanoyl-ACP  (cytosol)

104. 2-methylbutanoyl-CoA:[acyl-carrier-protein] transferase (rxn05358_c0), EC 2.3.1.0
   2-Methylbutyryl-CoA + ACP -> CoA + H+ + 2-methylbutyryl-ACP  (cytosol)

105. 4-methyl-3-oxo-hexanoyl-ACP:malonyl-[acyl-carrier-protein] C-acyltransferase (decarboxylating) (rxn05359_c0), EC 2.3.1.0
   Malonyl-acyl-carrierprotein- + 2-methylbutyryl-ACP -> CO2 + ACP + 4-methyl-3-oxo-hexanoyl-ACP  (cytosol)

106. 4-methyl-3-oxo-hexanoyl-ACP:NADP+ oxidoreductase (rxn05360_c0), EC 1.1.1.0
   NADPH + H+ + 4-methyl-3-oxo-hexanoyl-ACP -> NADP + 4-methyl-3-hydroxy-hexanoyl-ACP  (cytosol)

107. 4-methyl-3-hydroxy-hexanoyl-ACP hydro-lyase (rxn05361_c0), EC 4.2.1.0
   4-methyl-3-hydroxy-hexanoyl-ACP -> H2O + 4-methyl-trans-hex-2-enoyl-ACP  (cytosol)

108. 4-methyl-trans-hex-2-enoyl-ACP:NAD+ oxidoreductase (A-specific) (rxn05433_c0), EC 1.3.1.0
   NADH + H+ + 4-methyl-trans-hex-2-enoyl-ACP -> NAD + 4-methyl-hexanoyl-ACP  (cytosol)

109. 4-methyl-hexanoyl-ACP:malonyl-[acyl-carrier-protein] C-acyltransferase (decarboxylating) (rxn05363_c0), EC 2.3.1.0
   Malonyl-acyl-carrierprotein- + 4-methyl-hexanoyl-ACP -> CO2 + ACP + 6-methyl-3-oxo-octanoyl-ACP  (cytosol)

110. 6-methyl-3-oxo-octanoyl-ACP:NADP+ oxidoreductase (rxn05364_c0), EC 1.1.1.0
   NADPH + H+ + 6-methyl-3-oxo-octanoyl-ACP -> NADP + 6-methyl-3-hydroxy-octanoyl-ACP  (cytosol)

111. 6-methyl-3-hydroxy-octanoyl-ACP hydro-lyase (rxn05365_c0), EC 4.2.1.0
   6-methyl-3-hydroxy-octanoyl-ACP -> H2O + 6-methyl-trans-oct-2-enoyl-ACP  (cytosol)

112. 6-methyl-trans-oct-2-enoyl-ACP:NAD+ oxidoreductase (A-specific) (rxn05434_c0), EC 1.3.1.0
   NADH + H+ + 6-methyl-trans-oct-2-enoyl-ACP -> NAD + 6-methyl-octanoyl-ACP  (cytosol)

113. 6-methyl-octanoyl-ACP:malonyl-[acyl-carrier-protein] C-acyltransferase (decarboxylating) (rxn05367_c0), EC 2.3.1.0
   Malonyl-acyl-carrierprotein- + 6-methyl-octanoyl-ACP -> CO2 + ACP + 8-methyl-3-oxo-decanoyl-ACP  (cytosol)

114. 8-methyl-3-oxo-decanoyl-ACP:NADP+ oxidoreductase (rxn05368_c0), EC 1.1.1.0
   NADPH + H+ + 8-methyl-3-oxo-decanoyl-ACP -> NADP + 8-methyl-3-hydroxy-decanoyl-ACP  (cytosol)

115. 5-methyl-3-oxo-hexanoyl-ACP:NADP+ oxidoreductase (rxn05385_c0), EC 1.1.1.0
   NADPH + H+ + 5-methyl-3-oxo-hexanoyl-ACP -> NADP + 5-methyl-3-hydroxy-hexanoyl-ACP  (cytosol)

116. 5-methyl-3-hydroxy-hexanoyl-ACP hydro-lyase (rxn05386_c0), EC 4.2.1.0
   5-methyl-3-hydroxy-hexanoyl-ACP -> H2O + 5-methyl-trans-hex-2-enoyl-ACP  (cytosol)

117. 5-methyl-trans-hex-2-enoyl-ACP:NAD+ oxidoreductase (A-specific) (rxn05439_c0), EC 1.3.1.0
   NADH + H+ + 5-methyl-trans-hex-2-enoyl-ACP -> NAD + 5-methyl-hexanoyl-ACP  (cytosol)

118. 5-methyl-hexanoyl-ACP:malonyl-[acyl-carrier-protein] C-acyltransferase (decarboxylating) (rxn05388_c0), EC 2.3.1.0
   Malonyl-acyl-carrierprotein- + 5-methyl-hexanoyl-ACP -> CO2 + ACP + 7-methyl-3-oxo-octanoyl-ACP  (cytosol)

119. 7-methyl-3-oxo-octanoyl-ACP:NADP+ oxidoreductase (rxn05389_c0), EC 1.1.1.0
   NADPH + H+ + 7-methyl-3-oxo-octanoyl-ACP -> NADP + 7-methyl-3-hydroxy-octanoyl-ACP  (cytosol)

120. 7-methyl-3-hydroxy-octanoyl-ACP hydro-lyase (rxn05390_c0), EC 4.2.1.0
   7-methyl-3-hydroxy-octanoyl-ACP -> H2O + 7-methyl-trans-oct-2-enoyl-ACP  (cytosol)

121. 7-methyl-trans-oct-2-enoyl-ACP:NAD+ oxidoreductase (A-specific) (rxn05440_c0), EC 1.3.1.0
   NADH + H+ + 7-methyl-trans-oct-2-enoyl-ACP -> NAD + 7-methyl-octanoyl-ACP  (cytosol)

122. 7-methyl-octanoyl-ACP:malonyl-[acyl-carrier-protein] C-acyltransferase (decarboxylating) (rxn05392_c0), EC 2.3.1.0
   Malonyl-acyl-carrierprotein- + 7-methyl-octanoyl-ACP -> CO2 + ACP + 9-methyl-3-oxo-decanoyl-ACP  (cytosol)

123. 9-methyl-3-oxo-decanoyl-ACP:NADP+ oxidoreductase (rxn05393_c0), EC 1.1.1.0
   NADPH + H+ + 9-methyl-3-oxo-decanoyl-ACP -> NADP + 9-methyl-3-hydroxy-decanoyl-ACP  (cytosol)

124. 9-methyl-3-hydroxy-decanoyl-ACP hydro-lyase (rxn05394_c0), EC 4.2.1.0
   9-methyl-3-hydroxy-decanoyl-ACP -> H2O + 9-methyl-trans-dec-2-enoyl-ACP  (cytosol)

125. 9-methyl-trans-dec-2-enoyl-ACP:NAD+ oxidoreductase (A-specific) (rxn05441_c0), EC 1.3.1.0
   NADH + H+ + 9-methyl-trans-dec-2-enoyl-ACP -> NAD + 9-methyl-decanoyl-ACP  (cytosol)

126. 9-methyl-decanoyl-ACP:malonyl-[acyl-carrier-protein] C-acyltransferase (decarboxylating) (rxn05396_c0), EC 2.3.1.0
   Malonyl-acyl-carrierprotein- + 9-methyl-decanoyl-ACP -> CO2 + ACP + 11-methyl-3-oxo-dodecanoyl-ACP  (cytosol)

127. 11-methyl-3-oxo-dodecanoyl-ACP:NADP+ oxidoreductase (rxn05397_c0), EC 1.1.1.0
   NADPH + H+ + 11-methyl-3-oxo-dodecanoyl-ACP -> NADP + 11-methyl-3-hydroxy-dodecanoyl-ACP  (cytosol)

128. 11-methyl-3-hydroxy-dodecanoyl-ACP hydro-lyase (rxn05398_c0), EC 4.2.1.0
   11-methyl-3-hydroxy-dodecanoyl-ACP -> H2O + 11-methyl-trans-dodec-2-enoyl-ACP  (cytosol)

129. 11-methyl-trans-dodec-2-enoyl-ACP:NAD+ oxidoreductase (A-specific) (rxn05442_c0), EC 1.3.1.0
   NADH + H+ + 11-methyl-trans-dodec-2-enoyl-ACP -> NAD + 11-methyl-dodecanoyl-ACP  (cytosol)

130. 11-methyl-dodecanoyl-ACP:malonyl-[acyl-carrier-protein] C-acyltransferase (decarboxylating) (rxn05400_c0), EC 2.3.1.0
   Malonyl-acyl-carrierprotein- + 11-methyl-dodecanoyl-ACP -> CO2 + ACP + 13-methyl-3-oxo-tetra-decanoyl-ACP  (cytosol)

131. 13-methyl-3-oxo-tetra-decanoyl-ACP:NADP+ oxidoreductase (rxn05401_c0), EC 1.1.1.0
   NADPH + H+ + 13-methyl-3-oxo-tetra-decanoyl-ACP -> NADP + 13-methyl-3-hydroxy-tetra-decanoyl-ACP  (cytosol)

132. 13-methyl-3-hydroxy-tetra-decanoyl-ACP hydro-lyase (rxn05402_c0), EC 4.2.1.0
   13-methyl-3-hydroxy-tetra-decanoyl-ACP -> H2O + 13-methyl-trans-tetra-dec-2-enoyl-ACP  (cytosol)

133. 13-methyl-trans-tetra-dec-2-enoyl-ACP:NAD+ oxidoreductase (A-specific) (rxn05443_c0), EC 1.3.1.0
   NADH + H+ + 13-methyl-trans-tetra-dec-2-enoyl-ACP -> NAD + 13-methyl-tetra-decanoyl-ACP  (cytosol)

134. 13-methyl-tetra-decanoyl-ACP:malonyl-[acyl-carrier-protein] C-acyltransferase (decarboxylating) (rxn05404_c0), EC 2.3.1.0
   Malonyl-acyl-carrierprotein- + 13-methyl-tetra-decanoyl-ACP -> CO2 + ACP + 15-methyl-3-oxo-hexa-decanoyl-ACP  (cytosol)

135. 15-methyl-3-oxo-hexa-decanoyl-ACP:NADP+ oxidoreductase (rxn05405_c0), EC 1.1.1.0
   NADPH + H+ + 15-methyl-3-oxo-hexa-decanoyl-ACP -> NADP + 15-methyl-3-hydroxy-hexa-decanoyl-ACP  (cytosol)

136. 15-methyl-3-hydroxy-hexa-decanoyl-ACP hydro-lyase (rxn05406_c0), EC 4.2.1.0
   15-methyl-3-hydroxy-hexa-decanoyl-ACP -> H2O + 15-methyl-trans-hexa-dec-2-enoyl-ACP  (cytosol)

137. 15-methyl-trans-hexa-dec-2-enoyl-ACP:NAD+ oxidoreductase (A-specific) (rxn05444_c0), EC 1.3.1.0
   NADH + H+ + 15-methyl-trans-hexa-dec-2-enoyl-ACP -> NAD + 15-methyl-hexa-decanoyl-ACP  (cytosol)

138. 15-methyl-hexa-decanoyl-ACP:[acyl-carrier-protein] transferase (rxn05454_c0), EC 2.3.1.0
   CoA + 2 H+ + 15-methyl-hexa-decanoyl-ACP -> fa11coa + ACP  (cytosol)

139. 10-methyl-3-oxo-dodecanoyl-ACP:NADP+ oxidoreductase (rxn05372_c0), EC 1.1.1.0
   NADPH + H+ + 10-methyl-3-oxo-dodecanoyl-ACP -> NADP + 10-methyl-3-hydroxy-dodecanoyl-ACP  (cytosol)

140. 10-methyl-3-hydroxy-dodecanoyl-ACP hydro-lyase (rxn05373_c0), EC 4.2.1.0
   10-methyl-3-hydroxy-dodecanoyl-ACP -> H2O + 10-methyl-trans-dodec-2-enoyl-ACP  (cytosol)

141. 10-methyl-trans-dodec-2-enoyl-ACP:NAD+ oxidoreductase (A-specific) (rxn05436_c0), EC 1.3.1.0
   NADH + H+ + 10-methyl-trans-dodec-2-enoyl-ACP -> NAD + 10-methyl-dodecanoyl-ACP  (cytosol)

142. 10-methyl-dodecanoyl-ACP:malonyl-[acyl-carrier-protein] C-acyltransferase (decarboxylating) (rxn05375_c0), EC 2.3.1.0
   Malonyl-acyl-carrierprotein- + 10-methyl-dodecanoyl-ACP -> CO2 + ACP + 12-methyl-3-oxo-tetra-decanoyl-ACP  (cytosol)

143. 12-methyl-3-oxo-tetra-decanoyl-ACP:NADP+ oxidoreductase (rxn05376_c0), EC 1.1.1.0
   NADPH + H+ + 12-methyl-3-oxo-tetra-decanoyl-ACP -> NADP + 12-methyl-3-hydroxy-tetra-decanoyl-ACP  (cytosol)

144. 12-methyl-3-hydroxy-tetra-decanoyl-ACP hydro-lyase (rxn05377_c0), EC 4.2.1.0
   12-methyl-3-hydroxy-tetra-decanoyl-ACP -> H2O + 12-methyl-trans-tetra-dec-2-enoyl-ACP  (cytosol)

145. 12-methyl-trans-tetra-dec-2-enoyl-ACP:NAD+ oxidoreductase (A-specific) (rxn05437_c0), EC 1.3.1.0
   NADH + H+ + 12-methyl-trans-tetra-dec-2-enoyl-ACP -> NAD + 12-methyl-tetra-decanoyl-ACP  (cytosol)

146. 12-methyl-tetra-decanoyl-ACP:malonyl-[acyl-carrier-protein] C-acyltransferase (decarboxylating) (rxn05379_c0), EC 2.3.1.0
   Malonyl-acyl-carrierprotein- + 12-methyl-tetra-decanoyl-ACP -> CO2 + ACP + 14-methyl-3-oxo-hexa-decanoyl-ACP  (cytosol)

147. 14-methyl-3-oxo-hexa-decanoyl-ACP:NADP+ oxidoreductase (rxn05380_c0), EC 1.1.1.0
   NADPH + H+ + 14-methyl-3-oxo-hexa-decanoyl-ACP -> NADP + 14-methyl-3-hydroxy-hexa-decanoyl-ACP  (cytosol)

148. 14-methyl-3-hydroxy-hexa-decanoyl-ACP hydro-lyase (rxn05381_c0), EC 4.2.1.0
   14-methyl-3-hydroxy-hexa-decanoyl-ACP -> H2O + 14-methyl-trans-hexa-dec-2-enoyl-ACP  (cytosol)

149. 14-methyl-trans-hexa-dec-2-enoyl-ACP:NAD+ oxidoreductase (A-specific) (rxn05438_c0), EC 1.3.1.0
   NADH + H+ + 14-methyl-trans-hexa-dec-2-enoyl-ACP -> NAD + 14-methyl-hexa-decanoyl-ACP  (cytosol)

150. 14-methyl-hexa-decanoyl-ACP:[acyl-carrier-protein] transferase (rxn05452_c0), EC 2.3.1.0
   CoA + 2 H+ + 14-methyl-hexa-decanoyl-ACP -> fa12coa + ACP  (cytosol)

Genes: ABM4_RS04990, ABM4_RS03090, ABM4_RS01150, ABM4_RS04310, dnaG, ABM4_RS07445, map, ABM4_RS01995, ABM4_RS02540, ABM4_RS03030, ABM4_RS02300, ABM4_RS07130, porB, porA, porD, purE, thiC, ABM4_RS06560, rnc, ABM4_RS04370, ABM4_RS08450, pheT, ABM4_RS06925, gatA, ABM4_RS05950, ileS, ABM4_RS03515, argS, hisS, alaS, ABM4_RS05715, gatB, cysS, aspS, metG, ABM4_RS06080, serS, ABM4_RS05630, leuS, ABM4_RS00235, ABM4_RS06450, ABM4_RS07230, hisC, ilvC, ABM4_RS05830, ABM4_RS01195, ABM4_RS00295, ilvN, ABM4_RS01020, ABM4_RS00705, ABM4_RS00690, ABM4_RS00700, ABM4_RS00695, ABM4_RS04175